Organism: Musa acuminata
Source: BananaCyc enzyme list, placed on PMN pathways by enzyme name (computationally predicted pathway/genome database)

Steps:
1. ATP + L-methionine + H2O => S-adenosyl-L-methionine + phosphate + diphosphate (EC 2.5.1.6)
   enzyme: methionine adenosyltransferase, encoded by MA05_G23390, MA05_G23980, MA01_G06520, MA05_G28480, MA01_G09270, MA11_G24630, MA01_G11680, MA03_G12530, MA07_G02100, MA02_G09900, MA08_G06060, MA03_G08390
2. S-adenosyl-L-methionine + H+ => S-adenosyl 3-(methylsulfanyl)propylamine + CO2 (EC 4.1.1.50)
   enzyme: S-adenosylmethionine decarboxylase, encoded by MA05_G26570, MA06_G05530, MA11_G24410, MA03_G24060, MA07_G20920, MA03_G04640, MA09_G13000, MA09_G17830
3. putrescine + S-adenosyl 3-(methylsulfanyl)propylamine => H+ + spermidine + S-methyl-5'-thioadenosine (EC 2.5.1.16)
   enzyme: spermidine synthase, encoded by MA01_G12300, MA02_G07320, MA04_G06200, MA04_G15720, MA08_G25800
4. S-methyl-5'-thioadenosine + H2O => 5-(methylsulfanyl)-D-ribose + adenine (EC 3.2.2.9, 3.2.2.16)
   enzyme: 5'-methylthioadenosine nucleosidase, encoded by MA03_G14030
5. ATP + 5-(methylsulfanyl)-D-ribose => H+ + ADP + S-methyl-5-thio-α-D-ribose 1-phosphate (EC 2.7.1.100)
   enzyme: MTR kinase, encoded by MA07_G05540, MA07_G05550

Genes (28): MA05_G23390, MA05_G23980, MA01_G06520, MA05_G28480, MA01_G09270, MA11_G24630, MA01_G11680, MA03_G12530, MA07_G02100, MA02_G09900, MA08_G06060, MA03_G08390, MA05_G26570, MA06_G05530, MA11_G24410, MA03_G24060, MA07_G20920, MA03_G04640, MA09_G13000, MA09_G17830, MA01_G12300, MA02_G07320, MA04_G06200, MA04_G15720, MA08_G25800, MA03_G14030, MA07_G05540, MA07_G05550

Pathway name: L-methionine salvage cycle I (bacteria and plants)

Identifier: PWY-7528
Synonyms: 5'-methylthioadenosine cycle; MTA cycle; Yang cycle
Pathway class: L-methionine Salvage
Sub-pathways: S-methyl-5'-thioadenosine degradation I; spermidine biosynthesis I; S-adenosyl-L-methionine biosynthesis
Evidence in the reference record: computational

Summary (from the reference record of this pathway):
The biosynthesis of several important metabolites involves the consumption of L-methionine through the utilization of S-adenosyl-L-methionine (SAM), in a reaction that releases S-methyl-5'-thioadenosine (MTA). These metabilites include polyamines (see spermine biosynthesis, spermidine biosynthesis I and aminopropylcadaverine biosynthesis), ethene (see ethylene biosynthesis I (plants)), and bacterial auto-inducers (see autoinducer AI-1 biosynthesis). S-methyl-5'-thioadenosine is a strong inhibitor of polyamine biosynthesis and transmethylation reactions, and its concentration is tightly regulated through the methionine salvage cycle, where MTA is recycled through a series of reactions back to L-methionine. The methionine salvage pathway, also called the Yang cycle, is present with some variations in all types of organisms [PMID 19946895] (Escherichia coli is a notorious exception). It has been partially characterized from a number of organisms, including bacteria [PMID 8227039, 7852397, 8694776, 9880484, 11371200], plants, yeast [PMID 3906034], protozoal parasites [PMID 8585735, 11443076] and rat [PMID 7007366, 7068632, 7852397]. The pathway was best studied in the Gram-negative bacterium Klebsiella pneumoniae. While most of the pathway is conserved among all organisms, several variants exist that differ in the initial steps of the pathway, between S-methyl-5'-thioadenosine (MTA) and 5-(methylthio)ribulose 1-phosphate (MTRP). These variants, describing bacteria and plants, higher eukaryotes, and protozoa, are described by several pathways under S-methyl-5'-thioadenosine Degradation. This metabolic differences in the early steps of the methionine salvage pathway are being exploited for developing new drugs targeted against pathogenic microorganisms [PMID 2854458, 2153115, 1929327]. Several variants of the methionine salvage cycle are available in MetaCyc. The pathway shown here operates in bacteria and plants and includes polyamine biosynthesis. About This Pathway The pathway shown here depicts the formation of MTA by the production of the polyamine spermidine, although MTA is also formed during the biosynthesis of other polyamines. Unlike in higher eukaryotes, where the recycling of MTA to methionine starts with phosphorolytic cleavage by EC 2.4.2.28, S-methyl-5′-thioadenosine phosphorylase to yield S-(methyl-5-thio-α-D-ribose 1-phosphate, in most bacteria and plants this conversion is achieved by the action of two enzymes - EC 3.2.2.16, methylthioadenosine nucleosidase and EC 2.7.1.100, S-methyl-5-thioribose kinase, via the intermediate S-methyl-5-thio-D-ribose [PMID 8694776, 10574451] (see S-methyl-5'-thioadenosine degradation I). Once S-(methyl-5-thio-α-D-ribose 1-phosphate is formed, it is recycled back to L-methionine in 6 steps, comprising an isomerase, a dehydratase, an enolase, a phosphatase, an oxygenase, and a transaminase. The last enzyme, a glutamine-dependent transaminase, produces the byproduct 2-oxoglutaramate, which is believed to be toxic. Thus an additional enzyme, an ω-amidase that converts the latter to 2-oxoglutarate, is also considered a part of the pathway [PMID 24837359]. A few notes of interest about the enzymes of this pathway At least in some strains, such as Bacillus subtilis, EC 5.3.2.5, 2,3-diketo-5-methylthiopentyl-1-phosphate enolase, is a one of the few members of the RubisCO protein family [PMID 17352497]. The reaction catalyzed by EC 1.13.11.54, acireductone dioxygenase [iron(II)-requiring], can occur non-enzymatically in the presence of air. It is yet unknown whether the non-enzymatic reaction occurs in vivo [PMID 7852397]. If the enzyme that usually catalyzes this reaction binds a Ni2+ instead of Fe2+, it catalyzes a different reaction (EC 1.13.11.53, acireductone dioxygenase (Ni2+-requiring)), forming a shunt of the methionine salvage pathway (see 3-methylthiopropanoate biosynthesis) [PMID 7852397, 9880484, 11371200]. While the purpose of this shunt is yet unknown, it has been suggested that it may provide a mechanism for regulating L-methionine levels in vivo [PMID 11371200]. In some organisms, such as Klebsiella oxytoca, the reactions catalyzed by EC 5.3.2.5, 2,3-diketo-5-methylthiopentyl-1-phosphate enolase (MtnW) and EC 3.1.3.87, 2-hydroxy-3-keto-5-methylthiopentenyl-1-phosphate phosphatase (MtnX) are catalyzed by a single enzyme, EC 3.1.3.77, acireductone synthase (MtnC).
